Citrate cycle (TCA cycle) - Coxiella endosymbiont of Amblyomma nuttalli
KEGG pathway ceno00020
Organism: Coxiella endosymbiont of Amblyomma nuttalli (Prokaryotes > Bacteria > other Gammaproteobacteria > Coxiella)
Genes are placed on KEGG's reference pathway by orthology. The organism may not use every step.
Class: Metabolism > Carbohydrate metabolism

The citrate cycle (TCA cycle, Krebs cycle) is an important aerobic pathway for the final steps of the oxidation of carbohydrates and fatty acids. The cycle starts with acetyl-CoA, the activated form of acetate, derived from glycolysis and pyruvate oxidation for carbohydrates and from beta oxidation of fatty acids. The two-carbon acetyl group in acetyl-CoA is transferred to the four-carbon compound of oxaloacetate to form the six-carbon compound of citrate. In a series of reactions two carbons in citrate are oxidized to CO2 and the reaction pathway supplies NADH for use in the oxidative phosphorylation and other metabolic processes. The pathway also supplies important precursor metabolites including 2-oxoglutarate. At the end of the cycle the remaining four-carbon part is transformed back to oxaloacetate. According to the genome sequence data, many organisms seem to lack genes for the full cycle, but contain genes for specific segments.

Citrate cycle (TCA cycle, Krebs cycle) (module M00009, complete in this genome)
Step 1: Acetyl-CoA + Oxaloacetate <=> Citrate. Citrate + CoA <=> Acetyl-CoA + H2O + Oxaloacetate (R00351, EC 2.3.3.5). Catalysed by 2-methylcitrate synthase: CEAn_00493.
Step 2: Citrate <=> Isocitrate. Citrate <=> cis-Aconitate + H2O (R01325, EC 4.2.1.3). Catalysed by aconitate hydratase: CEAn_00183. Then: Isocitrate <=> cis-Aconitate + H2O (R01900, EC 4.2.1.3). Catalysed by aconitate hydratase: CEAn_00183. Alternatively: Citrate <=> Isocitrate (R01324, EC 4.2.1.3). Catalysed by aconitate hydratase: CEAn_00183.
Step 3: Isocitrate => 2-Oxoglutarate. Isocitrate + NADP+ <=> Oxalosuccinate + NADPH + H+ (R01899, EC 1.1.1.42). Catalysed by isocitrate dehydrogenase: CEAn_00548. Then: Oxalosuccinate <=> 2-Oxoglutarate + CO2 (R00268, EC 1.1.1.42). Catalysed by isocitrate dehydrogenase: CEAn_00548. Alternatively: Isocitrate + NADP+ <=> 2-Oxoglutarate + CO2 + NADPH + H+ (R00267, EC 1.1.1.42). Catalysed by isocitrate dehydrogenase: CEAn_00548.
Step 4: 2-Oxoglutarate + Enzyme N6-(lipoyl)lysine => [Dihydrolipoyllysine-residue succinyltransferase] S-succinyldihydrolipoyllysine. 2-Oxoglutarate + Thiamin diphosphate <=> 3-Carboxy-1-hydroxypropyl-ThPP + CO2 (R00621, EC 1.2.4.2). Catalysed by 2-oxoglutarate dehydrogenase E1 component: CEAn_00150. Then: 3-Carboxy-1-hydroxypropyl-ThPP + Enzyme N6-(lipoyl)lysine <=> [Dihydrolipoyllysine-residue succinyltransferase] S-succinyldihydrolipoyllysine + Thiamin diphosphate (R03316, EC 1.2.4.2). Catalysed by 2-oxoglutarate dehydrogenase E1 component: CEAn_00150. Alternatively: 2-Oxoglutarate + Enzyme N6-(lipoyl)lysine <=> [Dihydrolipoyllysine-residue succinyltransferase] S-succinyldihydrolipoyllysine + CO2 (R01700, EC 1.2.4.2). Catalysed by 2-oxoglutarate dehydrogenase E1 component: CEAn_00150.
Step 5: [Dihydrolipoyllysine-residue succinyltransferase] S-succinyldihydrolipoyllysine <=> Succinyl-CoA + Enzyme N6-(dihydrolipoyl)lysine. Succinyl-CoA + Enzyme N6-(dihydrolipoyl)lysine <=> CoA + [Dihydrolipoyllysine-residue succinyltransferase] S-succinyldihydrolipoyllysine (R02570, EC 2.3.1.61). Catalysed by 2-oxoglutarate dehydrogenase E2 component (dihydrolipoamide succinyltransferase): CEAn_00151.
Step 6: Enzyme N6-(dihydrolipoyl)lysine <=> Enzyme N6-(lipoyl)lysine. Enzyme N6-(dihydrolipoyl)lysine + NAD+ <=> Enzyme N6-(lipoyl)lysine + NADH + H+ (R07618, EC 1.8.1.4). Catalysed by dihydrolipoyl dehydrogenase: CEAn_00471.
Step 7: Succinyl-CoA <=> Succinate. ATP + Succinate + CoA <=> ADP + Orthophosphate + Succinyl-CoA (R00405, EC 6.2.1.5). Catalysed by succinyl-CoA synthetase alpha subunit: CEAn_00153; succinyl-CoA synthetase beta subunit: CEAn_00152.
Step 8: Succinate <=> Fumarate. Quinone + Succinate <=> Hydroquinone + Fumarate (R02164, EC 1.3.5.1). Catalysed by succinate dehydrogenase flavoprotein subunit: CEAn_00148; succinate dehydrogenase iron-sulfur subunit: CEAn_00149; succinate dehydrogenase cytochrome b subunit: CEAn_00146; succinate dehydrogenase membrane anchor subunit: CEAn_00147.
Step 9: Fumarate <=> (S)-Malate. (S)-Malate <=> Fumarate + H2O (R01082, EC 4.2.1.2). Catalysed by fumarate hydratase, class II: CEAn_00426.
Step 10: (S)-Malate <=> Oxaloacetate. (S)-Malate + NAD+ <=> Oxaloacetate + NADH + H+ (R00342, EC 1.1.1.37). Catalysed by malate dehydrogenase: CEAn_00382.

Pyruvate oxidation, pyruvate => acetyl-CoA (module M00307, complete in this genome)
Step 1: Pyruvate + Thiamin diphosphate => 2-(alpha-Hydroxyethyl)thiamine diphosphate. Pyruvate + Thiamin diphosphate <=> 2-(alpha-Hydroxyethyl)thiamine diphosphate + CO2 (R00014, EC 1.2.4.1). Catalysed by pyruvate dehydrogenase E1 component: CEAn_00473.
Step 2: 2-(alpha-Hydroxyethyl)thiamine diphosphate + Enzyme N6-(lipoyl)lysine <=> [Dihydrolipoyllysine-residue acetyltransferase] S-acetyldihydrolipoyllysine + Thiamin diphosphate (R03270, EC 1.2.4.1). Catalysed by pyruvate dehydrogenase E1 component: CEAn_00473.
Step 3: [Dihydrolipoyllysine-residue acetyltransferase] S-acetyldihydrolipoyllysine <=> Acetyl-CoA + Enzyme N6-(dihydrolipoyl)lysine. Acetyl-CoA + Enzyme N6-(dihydrolipoyl)lysine <=> CoA + [Dihydrolipoyllysine-residue acetyltransferase] S-acetyldihydrolipoyllysine (R02569, EC 2.3.1.12). Catalysed by pyruvate dehydrogenase E2 component (dihydrolipoyllysine-residue acetyltransferase): CEAn_00472.
  Alternative to steps 1-3: Pyruvate => Acetyl-CoA. Pyruvate + CoA + NAD+ <=> Acetyl-CoA + CO2 + NADH + H+ (R00209, EC 1.2.1.104). Catalysed by pyruvate dehydrogenase E1 component: CEAn_00473; dihydrolipoyl dehydrogenase: CEAn_00471; pyruvate dehydrogenase E2 component (dihydrolipoyllysine-residue acetyltransferase): CEAn_00472.
Step 4: Enzyme N6-(dihydrolipoyl)lysine <=> Enzyme N6-(lipoyl)lysine. Reaction R07618 (CEAn_00471), as in step 6 of module M00009.

Further reactions
  Oxaloacetate => Phosphoenolpyruvate. ATP + Oxaloacetate <=> ADP + Phosphoenolpyruvate + CO2 (R00341, EC 4.1.1.49). Catalysed by phosphoenolpyruvate carboxykinase (ATP): CEAn_00762.

Compounds on the reference map, across all species
Pyruvate; Acetyl-CoA; 2-Oxoglutarate; Oxaloacetate; Succinate; Thiamin diphosphate; Phosphoenolpyruvate; Succinyl-CoA; Fumarate; (S)-Malate; Citrate; Isocitrate; cis-Aconitate; 2-(alpha-Hydroxyethyl)thiamine diphosphate; Oxalosuccinate; 3-Carboxy-1-hydroxypropyl-ThPP; Enzyme N6-(lipoyl)lysine; Enzyme N6-(dihydrolipoyl)lysine; [Dihydrolipoyllysine-residue succinyltransferase] S-succinyldihydrolipoyllysine; [Dihydrolipoyllysine-residue acetyltransferase] S-acetyldihydrolipoyllysine

Modules complete in this genome
  Citrate cycle, first carbon oxidation, oxaloacetate => 2-oxoglutarate (M00010)
  Citrate cycle, second carbon oxidation, 2-oxoglutarate => oxaloacetate (M00011)
  Citrate cycle (TCA cycle, Krebs cycle) (M00009)
  Pyruvate oxidation, pyruvate => acetyl-CoA (M00307)

Related pathways
  Glycolysis / Gluconeogenesis; Fatty acid biosynthesis; Oxidative phosphorylation; Arginine biosynthesis; Alanine, aspartate and glutamate metabolism; Valine, leucine and isoleucine degradation; D-Amino acid metabolism; Glyoxylate and dicarboxylate metabolism
